One subsystem of EMBL GEMs Micromonospora purpureochromogenes DSM 43821, a genome-scale metabolic model of Micromonospora purpureochromogenes DSM 43821: 3 reactions and 5 genes.
The model file names no subsystems; reactions are grouped by the subsystem or pathway that their identifiers have in BiGG, VMH, KEGG or MetaCyc, so a group may be only a fragment of its pathway.

reaction | equation | compartment | EC | gene rule | PMID
FMN reductase  NADPH dependent | FMN + H+ + NADPH -> NADP+ + Flavin mononucleotide reduced | cytosol | - | - | -
NADH dehydrogenase  Menaquinone 7  no proton | H+ + NADH + Menaquinone 7 -> NAD+ + Menaquinol 7 | cytosol | - | WP_088960673.1 or WP_088962445.1 or WP_088963931.1 | -
Nitrate reductase | 2 H+ [cytosol] + Nitrate [cytosol] + Menaquinol 7 [cytosol] -> H2O [cytosol] + Nitrite [cytosol] + 2 H+ [extracellular space] + Menaquinone 7 [cytosol] | several | - | WP_088960292.1 and WP_088960293.1 | -

Genes: WP_088960673.1, WP_088962445.1, WP_088963931.1, WP_088960292.1, WP_088960293.1

Subsystem: Membrane bioenergetics